Phytohormone action > auxin > transport > polar auxin transport > auxin transporter (PIN)
Elaeis guineensis, MapMan bin assignment (PLAZA 5.0)

Identifier: 11.2.4.1.1
Parent bin: Phytohormone action > auxin > transport > polar auxin transport

Genes assigned to this bin (14):
p5.00_sc00004_p0407, p5.00_sc00005_p0238, p5.00_sc00008_p0198, p5.00_sc00051_p0093, p5.00_sc00061_p0068, p5.00_sc00077_p0097, p5.00_sc00078_p0035, p5.00_sc00091_p0030, p5.00_sc00091_p0031, p5.00_sc00094_p0022, p5.00_sc00189_p0011, p5.00_sc00324_p0016, p5.00_sc00324_p0017, p5.00_sc01123_p0001
